One subsystem of 2015348.3 (emmamglass/ProbioticsAndWomensHealth), a genome-scale metabolic model of Burkholderia aenigmatica: 6 reactions and 16 genes.
The model file names no subsystems; reactions are grouped by the subsystem or pathway that their identifiers have in BiGG, VMH, KEGG or MetaCyc, so a group may be only a fragment of its pathway.
The model names genes by KEGG entries, such as bur:Bcep18194_B0263. These are probably homologs, not this organism's own genes.

- 5-Methyl-3-oxo-4-hexenoyl-CoA + CoA <=> Dimethylacryloyl-CoA + Acetyl-CoA in the cytosol. 3-methylcrotonyl-CoA:acetyl-CoA C-acyltransferase (EC 2.3.1.-, 2.3.1.16), encoded by bur:Bcep18194_B0263 or bur:Bcep18194_A6046 or bur:Bcep18194_A3629 or hyr:BSY239_2778.
- 7-Methyl-3-oxo-6-octenoyl-CoA + CoA <=> 5-Methylhex-4-enoyl-CoA + Acetyl-CoA in the cytosol. 7-methyl-3-oxo-6-octenoyl-CoA:acetyl-CoA C-acyltransferase (EC 2.3.1.-, 2.3.1.16), encoded by bur:Bcep18194_B0263 or bur:Bcep18194_A6046 or bur:Bcep18194_A3629 or hyr:BSY239_2778.
- (2E)-5-Methylhexa-2,4-dienoyl-CoA + H2O <=> 3-Hydroxy-5-methylhex-4-enoyl-CoA in the cytosol. 3-hydroxy-5-methylhex-4-enoyl-CoA hydro-lyase (EC 4.2.1.-, 4.2.1.17), encoded by cbw:RR42_s1904 or bur:Bcep18194_B1436 or mesp:C1M53_19125 or bur:Bcep18194_A3631 or asoc:CB4_02579 or scy:SCATT_50870 or bur:Bcep18194_B1434 or bcon:NL30_27650.
- 3-Hydroxy-3-(4-methylpent-3-en-1-yl)glutaryl-CoA <=> 7-Methyl-3-oxo-6-octenoyl-CoA + Acetate in the cytosol. 3-Hydroxy-3-(4-Methylpent-3-En-1-Yl)Glutaryl-Coa Acetate-Lyase (7-Methyl-3-Oxooct-6-Enoyl-Coa-Forming) (EC 4.1.3.26, 4.1.3.4), encoded by pspu:NA29_08265 or bcon:NL30_14570 or bcon:NL30_27890.
- (R)-(+)-Citronellal + H2O + NAD <=> Citronellate + NADH + 2 H+ in the cytosol. rxn07876 (EC 1.2.1.-), encoded by dov:DSCO28_54090.
- (S)-(-)-Citronellal + H2O + NAD <=> NADH + 2 H+ + Citronellate in the cytosol. rxn07885 (EC 1.2.1.-), encoded by dov:DSCO28_54090.

Genes: bur:Bcep18194_B0263, bur:Bcep18194_A6046, bur:Bcep18194_A3629, hyr:BSY239_2778, cbw:RR42_s1904, bur:Bcep18194_B1436, mesp:C1M53_19125, bur:Bcep18194_A3631, asoc:CB4_02579, scy:SCATT_50870, bur:Bcep18194_B1434, bcon:NL30_27650, pspu:NA29_08265, bcon:NL30_14570, bcon:NL30_27890, dov:DSCO28_54090

Subsystem: Geraniol degradation